MapMan bin: Cell division > cell cycle organisation > chromosome segregation > outer kinetochore KNL1-Mis12-Ndc80 network > MIS12 complex > component *(MIS12)
Species: Solanum tuberosum
Database: MapMan bin assignment (Mercator4 v7, UniTato)
Identifier: 12.2.3.5.3.1
Parent bin: Cell division > cell cycle organisation > chromosome segregation > outer kinetochore KNL1-Mis12-Ndc80 network > MIS12 complex

Genes assigned to this bin (1):
- Soltu.DM.03G028560
